Organism: Blastomonas natatoria. Proteins placed by automatic annotation (unreviewed entries).

Sub-pathway: D-glyceraldehyde 3-phosphate and glycerone phosphate from D-glucose
Step 2 of 4: glucose-6-phosphate isomerase (EC 5.3.1.9). Genes: pgi (C7451_11734, A0A2V3UPN4)
  alpha-D-glucose 6-phosphate = beta-D-fructose 6-phosphate [RHEA:11816]

Sub-pathway: D-glyceraldehyde 3-phosphate from glycerone phosphate
Step 1 of 1: triose-phosphate isomerase (EC 5.3.1.1). Genes: tpiA (C7451_12112, A0A2V3UPB5)
  D-glyceraldehyde 3-phosphate = dihydroxyacetone phosphate [RHEA:18585]

Sub-pathway: pyruvate from D-glyceraldehyde 3-phosphate
Step 2 of 5: phosphoglycerate kinase (EC 2.7.2.3). Genes: pgk (C7451_10678, A0A2V3V2M3)
  (2R)-3-phosphoglycerate + ATP = (2R)-3-phospho-glyceroyl phosphate + ADP [RHEA:14801]
Step 3 of 5: phosphoglycerate mutase (2,3-diphosphoglycerate-dependent) (EC 5.4.2.11); phosphoglycerate mutase (2,3-diphosphoglycerate-independent) (EC 5.4.2.12). Genes: gpmA (C7451_107115, A0A2V3V058)
  (2R)-2-phosphoglycerate = (2R)-3-phosphoglycerate [RHEA:15901]
Step 4 of 5: phosphopyruvate hydratase (EC 4.2.1.11). Genes: eno (C7451_11234, A0A2V3UUL1)
  (2R)-2-phosphoglycerate = phosphoenolpyruvate + H2O [RHEA:10164]
Step 5 of 5: pyruvate kinase (EC 2.7.1.40). Genes: C7451_102260 (A0A2V3VCT7)
  pyruvate + ATP = phosphoenolpyruvate + ADP + H(+) [RHEA:18157]

Not placed at a step:
Other members. Genes: C7451_10677 (A0A2V3V2A5)

Pathway: glycolysis (carbohydrate degradation) in Blastomonas natatoria.
